Organism: Aequorivita soesokkakensis. Proteins placed by automatic annotation (unreviewed entries).

Sub-pathway: 7,8-dihydroneopterin triphosphate from GTP
Step 1 of 1: GTP cyclohydrolase I (EC 3.5.4.16). Genes: folE (A7A78_03810, A0A1A9LGL4), folE (A7A78_01195, A0A1A9LIJ6)
  GTP + H2O = 7,8-dihydroneopterin 3'-triphosphate + formate + H(+) [RHEA:17473]

Pathway: 7,8-dihydroneopterin triphosphate biosynthesis (cofactor biosynthesis) in Aequorivita soesokkakensis.
